EMBL GEMs Desulfobulbus mediterraneus DSM 13871: Cysteine Metabolism
Organism: Desulfobulbus mediterraneus DSM 13871
9 reactions and 15 genes.
The model file names no subsystems; reactions are grouped by the subsystem or pathway that their identifiers have in BiGG, VMH, KEGG or MetaCyc, so a group may be only a fragment of its pathway.

- Cys-Gly + H2O -> L-Cysteine + Glycine in the cytosol. Alanyl aminopeptidase (cys-gly) (EC 3.4.13.18), encoded by WP_028584835.1 or WP_028585915.1 or WP_051305519.1.
- L-Cysteine + H2O -> Hydrogen sulfide + Ammonium + Pyruvate in the cytosol. Cysteine Desulfhydrase (EC 4.4.1.8), encoded by WP_028583513.1 or WP_028584498.1 or WP_028584555.1.
- O-Acetyl-L-serine + Hydrogen sulfide -> Acetate + L-Cysteine + H+ in the cytosol. Cysteine synthase (EC 2.5.1.65), encoded by WP_028583790.1 or WP_028586001.1.
- ATP + GTP + H2O + Sulfate -> Adenosine 5'-phosphosulfate + GDP + Phosphate + Diphosphate in the cytosol. Sulfate adenyltransferase (EC 2.7.7.4), encoded by WP_028585200.1.
- Adenosine 5'-phosphosulfate + ATP -> ADP + H+ + 3'-Phosphoadenylyl sulfate in the cytosol. Adenylyl-sulfate kinase (EC 2.7.1.25), encoded by WP_035248010.1.
- 3'-Phosphoadenylyl sulfate + Reduced thioredoxin -> 2 H+ + Adenosine 3',5'-bisphosphate + Sulfite + Oxidized thioredoxin in the cytosol. Phosphoadenylyl-sulfate reductase (thioredoxin) (EC 1.8.4.8), encoded by WP_028583532.1 or WP_028585063.1.
- H2O + Adenosine 3',5'-bisphosphate -> AMP + Phosphate in the cytosol. 3',5'-bisphosphate nucleotidase (EC 3.1.3.7), encoded by WP_028585921.1.
- Acetyl-CoA + L-Serine <-> O-Acetyl-L-serine + Coenzyme A in the cytosol. Serine O-acetyltransferase (EC 2.3.1.30), encoded by WP_035245680.1.
- O-Acetyl-L-serine + Thiosulfate -> Acetate + S-Sulfo-L-cysteine in the cytosol. O-acetyl-L-serine sulfhydrylase (EC 2.5.1.47), encoded by WP_035247276.1.